One carbon pool by folate in Sphingomonas hominis
Subsystem of 2741495.3 (emmamglass/ProbioticsAndWomensHealth), a genome-scale metabolic model of Sphingomonas hominis. It holds 14 reactions and 12 genes.
The model file names no subsystems; reactions are grouped by the subsystem or pathway that their identifiers have in BiGG, VMH, KEGG or MetaCyc, so a group may be only a fragment of its pathway.
Identifiers like span:AWL63_01435 are KEGG genes, often of other species, which seem to stand in for this genome's matching genes.

reaction | equation | compartment | EC | gene rule | PMID
rxn35246_c: Methenyltetrahydrofolate Cyclohydrolase | 10-Formyltetrahydrofolate + H+ <=> 5-10-Methenyltetrahydrofolate + H2O | cytosol | 3.5.4.9 | span:AWL63_01435 | -
rxn32777_c: Methylenetetrahydrofolate Dehydrogenase (Nadp+) | NADPH + 5-10-Methenyltetrahydrofolate <=> NADP + 5-10-Methylenetetrahydrofolate | cytosol | 1.5.1.5 | span:AWL63_01435 | -
rxn35346_c: 5-Methyltetrahydrofolate:Nad+ Oxidoreductase | NADH + H+ + 5-10-Methylenetetrahydrofolate <=> NAD + 5-Methyltetrahydrofolate | cytosol | 1.5.1.20 | bbar:RHAL1_02630 or sphf:DM480_03050 | -
rxn31870_c: 5,10-methylenetetrahydrofolate reductase (FADH)-(NADP) | NADPH + H+ + 5-10-Methylenetetrahydrofolate <=> NADP + 5-Methyltetrahydrofolate | cytosol | 1.5.1.20 | bbar:RHAL1_02630 or sphf:DM480_03050 | -
rxn35343_c: N2-Formyl-N1-(5-phospho-D-ribosyl)glycinamide formyltransferase | N-Formyl-GAR + 2 H+ + Tetrahydrofolate <=> GAR + H2O + 5-10-Methenyltetrahydrofolate | cytosol | 2.1.2.2 | span:AWL63_17910 or sclo:SCLO_1018390 | -
rxn30128_c: 10-Formyltetrahydrofolate:L-methionyl-tRNA N-formyltransferase | L-Methionyl-tRNA + 10-Formyltetrahydrofolate <=> N-Formylmethionyl-tRNA + H+ + Tetrahydrofolate | cytosol | 2.1.2.9 | tmr:Tmar_0918 or stax:MC45_02840 | -
rxn12649_c: 5,6,7,8-Tetrahydrofolate:Nadp+ Oxidoreductase | Folate + 2 NADPH + 2 H+ <=> 2 NADP + Tetrahydrofolate | cytosol | 1.5.1.3 | spau:DRN02_010440 | -
rxn30104_c: 5,6,7,8-tetrahydrofolate:NADP+ oxidoreductase | NADP + Tetrahydrofolate <=> NADPH + H+ + Dihydrofolate | cytosol | 1.5.1.3 | spau:DRN02_010440 | -
rxn01601_c: Dihydrofolate:NAD+ oxidoreductase | NAD + Dihydrofolate <=> NADH + H+ + Folate | cytosol | 1.5.1.3 | spau:DRN02_010440 | -
rxn14120_c: 5,6,7,8-Tetrahydrofolate:NAD+ oxidoreductase | 2 NAD + Tetrahydrofolate <=> 2 NADH + 2 H+ + Folate | cytosol | 1.5.1.3 | spau:DRN02_010440 | -
rxn01602_c: Dihydrofolate:NADP+ oxidoreductase | NADP + Dihydrofolate <=> NADPH + H+ + Folate | cytosol | 1.5.1.3 | spau:DRN02_010440 | -
rxn32434_c: 5,6,7,8-Tetrahydrofolate:NAD+ oxidoreductase | NADH + H+ + Dihydrofolate <=> NAD + Tetrahydrofolate | cytosol | 1.5.1.3 | spau:DRN02_010440 | -
rxn24149_c: RXN-6321 | 5-Formyltetrahydrofolate + H+ => H2O + 5-10-Methenyltetrahydrofolate | cytosol | 2.1.2.10 | msd:MYSTI_06963 or smy:BJP26_01000 or dsl:Dacsa_3563 | -
rxn32228_c: 5-Formyltetrahydrofolate Cyclo-Ligase | ATP + 5-Formyltetrahydrofolate => ADP + Phosphate + 5-10-Methenyltetrahydrofolate | cytosol | 6.3.3.2 | sphf:DM480_00020 | -

Genes: span:AWL63_01435, span:AWL63_17910, sclo:SCLO_1018390, bbar:RHAL1_02630, sphf:DM480_03050, tmr:Tmar_0918, stax:MC45_02840, msd:MYSTI_06963, smy:BJP26_01000, dsl:Dacsa_3563, spau:DRN02_010440, sphf:DM480_00020